A KEGG organism pathway
Organism: Erysipelothrix piscisicarius (Prokaryotes > Bacteria > other Bacillota > Erysipelothrix)
Projected from a reference pathway through KEGG orthologs, so not all of it need apply to this organism.

## Reaction sequence 1
(1) L-Serine <=> O-Acetyl-L-serine. L-Serine + Acetyl-CoA <=> O-Acetyl-L-serine + CoA (R00586, EC 2.3.1.30). Catalysed by serine O-acetyltransferase: cysE (EEI45_07815).
(2) O-Acetyl-L-serine + Hydrogen sulfide => L-Cysteine. O-Acetyl-L-serine + Hydrogen sulfide <=> L-Cysteine + Acetate (R00897, EC 2.5.1.47). Catalysed by cysteine synthase: cysK (EEI45_07460).

## Further reactions
- L-Methionine => S-Adenosyl-L-methionine. Orthophosphate + Diphosphate + S-Adenosyl-L-methionine <=> ATP + L-Methionine + H2O (R00177, EC 2.5.1.6). Catalysed by S-adenosylmethionine synthetase: metK (EEI45_07040).
- 5'-Methylthioadenosine => 5-Methylthio-D-ribose. 5'-Methylthioadenosine + H2O <=> Adenine + 5-Methylthio-D-ribose (R01401, EC 3.2.2.9). Catalysed by adenosylhomocysteine nucleosidase: EEI45_05530.
- L-Cystathionine => L-Homocysteine. L-Cystathionine + H2O <=> L-Homocysteine + Ammonia + Pyruvate (R01286, EC 4.4.1.13). Catalysed by cysteine-S-conjugate beta-lyase: EEI45_04015.
- S-Adenosyl-L-homocysteine => S-Ribosyl-L-homocysteine. S-Adenosyl-L-homocysteine + H2O <=> S-Ribosyl-L-homocysteine + Adenine (R00194, EC 3.2.2.9). Catalysed by adenosylhomocysteine nucleosidase: EEI45_05530.
- L-Cysteine <=> Pyruvate. L-Cysteine + H2O <=> Hydrogen sulfide + Pyruvate + Ammonia (R00782, EC 4.4.1.13). Catalysed by cysteine-S-conjugate beta-lyase: EEI45_04015.
- Mercaptopyruvate => 3-Mercaptolactate. 3-Mercaptolactate + NAD+ <=> Mercaptopyruvate + NADH + H+ (R03104, EC 1.1.1.27). Catalysed by L-lactate dehydrogenase: EEI45_01175.
- L-Cystine => Thiocysteine. L-Cystine + H2O <=> Pyruvate + Ammonia + Thiocysteine (R02408, EC 4.4.1.13). Catalysed by cysteine-S-conjugate beta-lyase: EEI45_04015.
- L-Serine => Dehydroalanine. L-Serine <=> Dehydroalanine + H2O (R00590, EC 4.3.1.17). Catalysed by L-serine dehydratase: sdaAA (EEI45_00340), sdaAB (EEI45_00345).
- O-Phospho-L-serine => L-Cysteine. O-Phospho-L-serine + Hydrogen sulfide <=> L-Cysteine + Orthophosphate (R07274, EC 2.5.1.47). Catalysed by cysteine synthase: cysK.

The pathway described above: Cysteine and methionine metabolism - Erysipelothrix piscisicarius
KEGG pathway eri00270
Class: Metabolism > Amino acid metabolism

## Modules complete in this genome
- Cysteine biosynthesis, serine => cysteine (M00021)
